A KEGG organism pathway
Organism: Singulisphaera acidiphila (Prokaryotes > Bacteria > Planctomycetota > Singulisphaera)
Projected from a reference pathway through KEGG orthologs, so not all of it need apply to this organism.

Genes:
* Sinac_1305: UDP-N-acetylmuramyl pentapeptide phosphotransferase/UDP-N-acetylglucosamine-1-phosphate transferase [K02851; EC 2.7.8.33, 2.7.8.35]
* Sinac_5876: UDP-N-acetylmuramyl pentapeptide phosphotransferase/UDP-N-acetylglucosamine-1-phosphate transferase [K02851; EC 2.7.8.33, 2.7.8.35]
* Sinac_2261: putative membrane protein involved in D-alanine export [K19294]
* Sinac_5818: putative membrane protein involved in D-alanine export [K19294]
* Sinac_0126: hypothetical protein [K19294]
* Sinac_7426: hypothetical protein [K19294]
* Sinac_6197: serine acetyltransferase [K00640; EC 2.3.1.30]
* Sinac_5390: exopolysaccharide biosynthesis polyprenyl glycosylphosphotransferase [K13656; EC 2.7.8.31]

The pathway described above: Exopolysaccharide biosynthesis - Singulisphaera acidiphila
KEGG pathway saci00543
Class: Metabolism > Glycan biosynthesis and metabolism

Extracellular polysaccharides or exopolysaccharides (EPS) are diverse macromolecules synthesized by microorganisms and secreted into the surrounding environment. Major parts of biofilms for bacterial communities are formed by exopolysaccharides, such as colonic acid, alginate, Psl polysaccharide, poly-N-acetyl-glucosamine and vibrio polysaccharide. Other examples of EPSs include amylovoran and stewartan in plant-pathogenic bacteria, as well as industrially used xanthan.
